UDP-β-L-arabinose biosynthesis I (from UDP-α-D-xylose)

Organism: Cucumis sativus
Source: CucumberCyc enzyme list, placed on PMN pathways by enzyme name (computationally predicted pathway/genome database)

Identifier: PWY-63
Synonyms: UDP-L-arabinose biosynthesis (de novo synthesis); UDP-L-arabinose biosynthesis I (from UDP-xylose)
Pathway class: UDP-sugar Biosynthesis
Part of: UDP-sugars interconversion
Linked pathways: UDP-α-D-xylose -> UDP-α-D-xylose biosynthesis
Evidence in the reference record: computational

Summary (from the reference record of this pathway):
General Information: L-Arabinose, the 4-epimer of D-xylose, is a monosaccharide found primarily in plants. It is mainly present in cell wall polymers such as pectic (rhamnogalacturonan I, rhamnogalacturonan II) and hemicellulosic (xylan, xyloglucan) components, as well as in the glycosyl-moieties of proteins such as arabinogalactan proteins and extensions [PMID 10517829, 10640355]. Although little is known of the incorporation of arabinose into these polymers or the contribution of the arabinosyl-substituents to the functions of the wall polymers, it has been demonstrated that arabinose-containing polymers are derived from UDP-L-arabinose, the activated sugar used by arabinosyltransferases. The formation of UDP-L-arabinose occurs via two routes: a) the de novo synthesis route (this pathway) involves the epimerisation of UDP-D-xylose by a UDP-D-xylose 4-epimerase, and b) a salvage pathway leading to the formation of UDP-L-arabinose from free arabinose (UDP-β-L-arabinose biosynthesis II (from β-L-arabinose)). Key Notes on the Enzymes: Few UDP-D-xylose 4-epimerases have been described in the literature although this enzymatic activity has been described for several plants [PMID 192218, 192219, 13821949, 5483919]. One has been purified from wheat germ extract. When the enzymatic activity of this enzyme was tested, the reversible conversion of UDP-L-arabinose (UDP-L-Ara) to UDP-D-xylose (UDP-D-Xyl) was achieved with an equilibrium constant of 1.25 [PMID 5483919]. More recently, the Arabidopsis thaliana MUR4 mutant was described which was shown to be affected in its ability to epimerize UDP-D-Xyl to UDP-L-Ara [PMID 10517829, 12566589]. Although the MUR4 protein was expressed in transgenic yeast cells and shown to possess UDP-D-xylose 4-epimerase activity, the corresponding enzyme has not yet been fully purified. Important Note: In cell wall the majority of arabinose is in a furanose, not pyranose, configuration.

Steps:
1. UDP-α-D-xylose <=> UDP-β-L-arabinopyranose (EC 5.1.3.5; UDP-ARABINOSE-4-EPIMERASE-RXN)
   enzyme: UDP-xylose 4-epimerase, encoded by Cucsa.302850, Cucsa.048560, Cucsa.167540

Genes (3): Cucsa.302850, Cucsa.048560, Cucsa.167540
